Protein modification > acetylation > N-terminal acetylase (NatE)
Lupinus albus, MapMan bin assignment (PLAZA 5.0)

Identifier: 18.2.5
Parent bin: Protein modification > acetylation

Genes assigned to this bin (1):
- Lalb_Chr17g0349351
